4-amino-4-deoxy-alpha-L-arabinose undecaprenyl phosphate biosynthesis in Pseudomonas abietaniphila

Class: Glycolipid biosynthesis. Proteins placed by automatic annotation (unreviewed entries).

Sub-pathway: 4-amino-4-deoxy-alpha-L-arabinose undecaprenyl phosphate from UDP-4-deoxy-4-formamido-beta-L-arabinose and undecaprenyl phosphate
Step 1 of 2: undecaprenyl-phosphate 4-deoxy-4-formamido-L-arabinose transferase (EC 2.4.2.53). Genes: arnC (SAMN05216605_102335, A0A1G7UZJ1)
  UDP-4-deoxy-4-formamido-beta-L-arabinose + di-trans,octa-cis-undecaprenyl phosphate = 4-deoxy-4-formamido-alpha-L-arabinopyranosyl di-trans,octa-cis-undecaprenyl phosphate + UDP [RHEA:27722]
Step 2 of 2: 4-deoxy-4-formamido-L-arabinose-phosphoundecaprenol deformylase (EC 3.5.1.n3). Genes: arnD (SAMN05216605_102333, A0A1G7V0L1)
  4-deoxy-4-formamido-alpha-L-arabinopyranosyl di-trans,octa-cis-undecaprenyl phosphate + H2O = 4-amino-4-deoxy-alpha-L-arabinopyranosyl di-trans,octa-cis-undecaprenyl phosphate + formate [RHEA:27734]
